A KEGG organism pathway
Organism: Streptomyces griseoviridis (Prokaryotes > Bacteria > Actinomycetota > Streptomyces)
Genes are placed on KEGG's reference pathway by orthology. The organism may not use every step.

## Reactions
- Anthranilate => Anthraniloyl-CoA. ATP + Anthranilate + CoA <=> AMP + Diphosphate + Anthraniloyl-CoA (R00982, EC 6.2.1.32). Catalysed by 2-aminobenzoate-CoA ligase: ELQ87_09960.
- Anthraniloyl-CoA => 2-Amino-5-oxocyclohex-1-enecarbonyl-CoA. Anthraniloyl-CoA + Oxygen + 2 NADH + 2 H+ <=> 2-Amino-5-oxocyclohex-1-enecarbonyl-CoA + H2O + 2 NAD+ (R03998, EC 1.14.13.40). Catalysed by anthraniloyl-CoA monooxygenase: ELQ87_09985.
- Anthraniloyl-CoA => 2-Amino-5-oxocyclohex-1-enecarbonyl-CoA. Anthraniloyl-CoA + Oxygen + 2 NADPH + 2 H+ <=> 2-Amino-5-oxocyclohex-1-enecarbonyl-CoA + H2O + 2 NADP+ (R03999, EC 1.14.13.40). Catalysed by anthraniloyl-CoA monooxygenase: ELQ87_09985.
- Benzoyl phosphate => Benzoate. Benzoyl phosphate + H2O <=> Benzoate + Orthophosphate (R01421, EC 3.6.1.7). Catalysed by acylphosphatase: ELQ87_11685.
- Parathion => Paraoxon. Parathion + [Reduced NADPH---hemoprotein reductase] + Oxygen <=> Paraoxon + [Oxidized NADPH---hemoprotein reductase] + Sulfur + H2O (R05259, EC 1.14.14.1). Catalysed by cytochrome P450 / NADPH-cytochrome P450 reductase: ELQ87_03150.
- Phenol => 4-Hydroxybenzoate. 4-Hydroxybenzoate <=> Phenol + CO2 (R01238, EC 4.1.1.61). Catalysed by flavin prenyltransferase: ELQ87_16655.
- Crotonoyl-CoA => (S)-3-Hydroxybutanoyl-CoA. (S)-3-Hydroxybutanoyl-CoA <=> Crotonoyl-CoA + H2O (R03026, EC 4.2.1.17). Catalysed by enoyl-CoA hydratase: ELQ87_02250, ELQ87_12380.
- Benzamide => Benzoate. Benzamide + H2O <=> Benzoate + Ammonia (R05590, EC 3.5.1.4). Catalysed by amidase: ELQ87_04355.
- 2-Pyrone-4,6-dicarboxylate => (1E)-4-Oxobut-1-ene-1,2,4-tricarboxylate. 2-Pyrone-4,6-dicarboxylate + H2O <=> (1E)-4-Oxobut-1-ene-1,2,4-tricarboxylate (R04277, EC 3.1.1.57). Catalysed by 2-pyrone-4,6-dicarboxylate lactonase: ELQ87_11405.

This pathway is Aminobenzoate degradation - Streptomyces griseoviridis.
KEGG pathway sgd00627
Class: Metabolism > Xenobiotics biodegradation and metabolism
